# Polyketide sugar unit biosynthesis - Lysinibacter sp. HNR
KEGG pathway lyh00523
Organism: Lysinibacter sp. HNR (Prokaryotes > Bacteria > Actinomycetota > Lysinibacter)
Derived from the reference map by orthology, which does not show that the pathway is active here.
Only part of this genome's gene assignments is listed here.
Class: Metabolism > Metabolism of terpenoids and polyketides

dTDP-L-Rha biosynthesis, Glc-1P => dTDP-L-Rha (module M00793, complete in this genome)
1. D-Glucose 1-phosphate => dTDP-glucose. dTTP + D-Glucose 1-phosphate <=> Diphosphate + dTDP-glucose (R02328, EC 2.7.7.24). Catalysed by glucose-1-phosphate thymidylyltransferase: rfbA (FrondiHNR_03850).
2. dTDP-glucose => dTDP-4-oxo-6-deoxy-D-glucose. dTDP-glucose <=> dTDP-4-oxo-6-deoxy-D-glucose + H2O (R06513, EC 4.2.1.46). Catalysed by dTDP-glucose 4,6-dehydratase: rfbB (FrondiHNR_03835).
3. dTDP-4-oxo-6-deoxy-D-glucose <=> dTDP-4-dehydro-beta-L-rhamnose (R06514, EC 5.1.3.13). Catalysed by dTDP-4-dehydrorhamnose 3,5-epimerase: rfbC (FrondiHNR_03845).
4. dTDP-4-dehydro-beta-L-rhamnose => dTDP-L-rhamnose. dTDP-L-rhamnose + NADP+ <=> dTDP-4-dehydro-beta-L-rhamnose + NADPH + H+ (R02777, EC 1.1.1.133). Catalysed by dTDP-4-dehydrorhamnose reductase: rfbD (FrondiHNR_03830).

Further reactions
dTDP-6-deoxy-beta-L-talose <=> dTDP-L-rhamnose (R10279, EC 5.1.3.25). Catalysed by dTDP-L-rhamnose 4-epimerase: FrondiHNR_03935, FrondiHNR_03940.

Modules complete in this genome
dTDP-L-Rha biosynthesis, Glc-1P => dTDP-L-Rha (M00793)
